MapMan bin: Protein biosynthesis > ribosome biogenesis > small ribosomal subunit (SSU) > SSU proteome > component RPS15
Species: Carpinus fangiana
Database: MapMan bin assignment (PLAZA 5.0)
Identifier: 17.1.3.1.16
Parent bin: Protein biosynthesis > ribosome biogenesis > small ribosomal subunit (SSU) > SSU proteome

Genes assigned to this bin (1):
- Cfa002341
